Archaeal ribosomal proteins in Fastidiosipila sanguinis CCUG 47711

Genome GCF_002998295.1 (Clostridia); 1 of 33 orthologous groups present.

- Rpl7Ae, Ribosomal protein L7Ae (RNA K-turn-binding protein) (COG1358): C5Q98_RS00995 (WP_106011881.1, 115 aa)
Not found in this genome: RPP1A (COG2058), RPL13 (COG4352), RPL14A (COG2163), RPL15A (COG1632), RPL18A (COG1727), RPL19A (COG2147), RPL20A (COG2157), RPL21A (COG2139), RPL24A (COG2075), RPL30E (COG1911), RPL31A (COG2097), Rpl32e (COG1717), RPL34A (COG2174), Rpl35A (COG2451), RPL43A (COG1997), RPL37A (COG2126), RPL39 (COG2167), RPL40A (COG1552), RPL42A (COG1631), RPS3A (COG1890), RPS4A (COG1471), RPS6A (COG2125), RPS8A (COG2007), RPS17A (COG1383), RPS19A (COG2238), RPS24A (COG2004), RPS25 (COG4901), RPS26B (COG4830), RPS27ae (COG1998), RPS27A (COG2051), RPS28A (COG2053), RPS30 (COG4919)
